# Base excision repair - Hymenobacter cellulosivorans
KEGG pathway hcf03410
Organism: Hymenobacter cellulosivorans (Prokaryotes > Bacteria > Bacteroidota > Hymenobacter)
Projected from a reference pathway through KEGG orthologs, so not all of it need apply to this organism.
Only part of this genome's gene assignments is listed here.
Class: Genetic Information Processing > Replication and repair

Genes
  MUN80_04605: exodeoxyribonuclease III [K01142; EC 3.1.11.2]
  MUN80_10945: DNA-3-methyladenine glycosylase I [K01246; EC 3.2.2.20]
  MUN80_22295: DNA-3-methyladenine glycosylase 2 family protein [K01247; EC 3.2.2.21]
  ligA (MUN80_17180): NAD-dependent DNA ligase LigA [K01972; EC 6.5.1.2]
  polA (MUN80_06530): DNA polymerase I [K02335; EC 2.7.7.7]
  mutY (MUN80_07390): A/G-specific adenine glycosylase [K03575; EC 3.2.2.31]
  MUN80_01180: DNA-3-methyladenine glycosylase [K03652; EC 3.2.2.21]
  recJ (MUN80_05260): single-stranded-DNA-specific exonuclease [K07462; EC 3.1.-.-]
  mutM (MUN80_20510): DNA-formamidopyrimidine glycosylase [K10563; EC 3.2.2.23, 4.2.99.18]
  nth (MUN80_07425): endonuclease III [K10773; EC 3.2.2.-, 4.2.99.18]
  MUN80_09985: Fe-S cluster assembly protein HesB [K10773; EC 3.2.2.-, 4.2.99.18]
  MUN80_25180: endonuclease III [K10773; EC 3.2.2.-, 4.2.99.18]
